# KLHDC9
Organism: Homo sapiens
Evidence: text mining, prediction, high-throughput screens or automatic expansion of pathway diagrams; not curated as such by hand
Identifier: Q8NEP7
Protein name: Kelch domain-containing protein 9

Text-mined or predicted regulation:
- Transcription factors without a cited paper, each regulates transcription of KLHDC9: CTCF [JASPAR, PAZAR, DoRothEA confidence C]; EGR1, ETS1 [PAZAR, DoRothEA confidence D]; ZZZ3 [ENCODE-proximal, ReMap, DoRothEA confidence D]

Intercellular roles and location: intracellular